# RNA processing > pre-mRNA splicing > U12-type-intron-specific minor spliceosome > U11 small nuclear ribonucleoprotein particle (snRNP) > protein factor (U11-35K)

Organism: Solanum tuberosum
Source: MapMan bin assignment (PLAZA 5.0)

Genes assigned to this bin (1):
- LOC102599679 (U11/U12 small nuclear ribonucleoprotein 35 kDa protein)

Identifier: 16.2.4.1.1
Parent bin: RNA processing > pre-mRNA splicing > U12-type-intron-specific minor spliceosome > U11 small nuclear ribonucleoprotein particle (snRNP)
